A KEGG organism pathway
Organism: Pseudomonas pergaminensis (Prokaryotes > Bacteria > other Gammaproteobacteria > Pseudomonas)
Genes are placed on KEGG's reference pathway by orthology. The organism may not use every step.
Only part of this genome's gene assignments is listed here.

## Interactions and regulation (reference wiring, genes placed by orthology)
The complex of KUA23_28110 [chpC] + KUA23_28125 [pilI] + KUA23_28120 [pilJ] + KUA23_28115 [chpA] activates pilH and pilG by phosphorylation.
crp/KUA23_00995 [crp]/KUA23_07745 [crp] represses expression of KUA23_21660 [flrA].
KUA23_09020 [sagS] activates KUA23_21605 [hptB] by phosphorylation.
KUA23_21605 [hptB] activates KUA23_21610 [hsbR] by phosphorylation.
KUA23_21610 [hsbR] inhibits KUA23_21615 [hsbA] by phosphorylation.
KUA23_21615 [hsbA] inhibits flgM.
flgM inhibits fliA.
KUA23_09495 [two-component system, sensor histidine kinase] activates KUA23_21605 [hptB] by phosphorylation.
KUA23_10580 [two-component system, sensor histidine kinase] activates KUA23_21605 [hptB] by phosphorylation.
KUA23_26290 [ladS] activates KUA23_17815 [barA].
KUA23_17815 [barA] activates uvrY/KUA23_10595 [uvrY] by phosphorylation.
csrA represses expression of tagF group (tagF, tssM, tssK, tagH, tssA, tssB, tssC, tssG, tssH, KUA23_29405 [ppkA], KUA23_16835 [stp1], KUA23_29410 [stp1], KUA23_16905 [hcp], KUA23_29460 [hcp], KUA23_16870 [vasG]) and KUA23_10210 [pslA] group (KUA23_10210 [pslA], KUA23_10180 [pslG], KUA23_10175 [pslH], KUA23_10165 [pslJ], KUA23_10160 [pslK], KUA23_10155 [pslL]).
The complex of KUA23_06175 [wspA] + KUA23_06180 [wspB]/KUA23_06190 [wspD] + KUA23_06195 [wspE] activates KUA23_06205 [wspR] and KUA23_06200 [wspF] by phosphorylation.
KUA23_06200 [wspF] inhibits KUA23_06175 [wspA].
KUA23_03195 [retS] inhibits KUA23_17815 [barA].
3',5'-Cyclic diGMP activates KUA23_01460 [pelD].
3',5'-Cyclic diGMP inhibits KUA23_21660 [flrA].
KUA23_21660 [flrA] represses expression of KUA23_10210 [pslA] group, KUA23_01460 [pelD], pelF and pelG.

## Genes
trpE (KUA23_27190): anthranilate synthase component I [K01657; EC 4.1.3.27]
KUA23_27185: aminodeoxychorismate/anthranilate synthase component II [K01658; EC 4.1.3.27]
flgM (KUA23_23055): flagellar biosynthesis anti-sigma factor FlgM [K02398]
fliA (KUA23_21515): RNA polymerase sigma factor FliA [K02405]
pilG (KUA23_28135): twitching motility response regulator PilG [K02657]
pilH (KUA23_28130): twitching motility response regulator PilH [K02658]
KUA23_28125: chemotaxis protein CheW [K02659]
KUA23_28120: type IV pili methyl-accepting chemotaxis transducer N-terminal domain-containing protein [K02660]
csrA (KUA23_20175): carbon storage regulator CsrA [K03563]
csrA (KUA23_21085): carbon storage regulator CsrA [K03563]
csrA (KUA23_23215): carbon storage regulator CsrA [K03563]
cpdA (KUA23_02545): 3',5'-cyclic-AMP phosphodiesterase [K03651; EC 3.1.4.53]
KUA23_17425: 3',5'-cyclic-AMP phosphodiesterase [K03651; EC 3.1.4.53]
KUA23_28115: Hpt domain-containing protein [K06596]
KUA23_28110: chemotaxis protein CheW [K06598]
KUA23_17815: response regulator [K07678; EC 2.7.13.3]
KUA23_10595: response regulator transcription factor [K07689]
uvrY (KUA23_18810): UvrY/SirA/GacA family response regulator transcription factor [K07689]
KUA23_00995: Crp/Fnr family transcriptional regulator [K10914]
KUA23_07745: cyclic nucleotide-binding domain-containing protein [K10914]
crp (KUA23_27165): cAMP-activated global transcriptional regulator CRP [K10914]
KUA23_21660: sigma-54 dependent transcriptional regulator [K10941]
KUA23_06205: PleD family two-component system response regulator [K11444; EC 2.7.7.65]
tagF (KUA23_29415): type VI secretion system-associated protein TagF [K11890]
tssM (KUA23_16840): type VI secretion system membrane subunit TssM [K11891]
tssM (KUA23_29420): type VI secretion system membrane subunit TssM [K11891]
tssK (KUA23_16850): type VI secretion system baseplate subunit TssK [K11893]
tssK (KUA23_29430): type VI secretion system baseplate subunit TssK [K11893]
tssG (KUA23_16875): type VI secretion system baseplate subunit TssG [K11895]
tssG (KUA23_29475): type VI secretion system baseplate subunit TssG [K11895]
tssC (KUA23_16890): type VI secretion system contractile sheath large subunit [K11900]
tssC (KUA23_29455): type VI secretion system contractile sheath large subunit [K11900]
tssB (KUA23_16895): type VI secretion system contractile sheath small subunit [K11901]
tssB (KUA23_29450): type VI secretion system contractile sheath small subunit [K11901]
tssA (KUA23_29445): type VI secretion system protein TssA [K11902]
KUA23_16905: Hcp family type VI secretion system effector [K11903]
KUA23_29460: type VI secretion system tube protein Hcp [K11903]
KUA23_16870: AAA family ATPase [K11907]
tssH (KUA23_29480): type VI secretion system ATPase TssH [K11907]
KUA23_29405: serine/threonine-protein kinase [K11912; EC 2.7.11.1]
tagH (KUA23_29440): type VI secretion system-associated FHA domain protein TagH [K11913]
KUA23_16835: serine/threonine-protein phosphatase [K11915; EC 3.1.3.16]
KUA23_29410: protein phosphatase 2C domain-containing protein [K11915; EC 3.1.3.16]
KUA23_06175: methyl-accepting chemotaxis protein [K13487]
KUA23_06180: chemotaxis protein CheW [K13488]
KUA23_06190: chemotaxis protein CheW [K13489]
KUA23_06195: hybrid sensor histidine kinase/response regulator [K13490]
KUA23_06200: chemotaxis response regulator protein-glutamate methylesterase [K13491; EC 3.1.1.61]
KUA23_26290: response regulator [K20971]
KUA23_03195: response regulator [K20972]
KUA23_09020: response regulator [K20973; EC 2.7.13.3]
KUA23_09495: response regulator [K20974; EC 2.7.13.3]
KUA23_10580: PAS domain-containing protein [K20975; EC 2.7.13.3]
KUA23_21605: Hpt domain-containing protein [K20976]
KUA23_21610: fused response regulator/phosphatase [K20977]
KUA23_21615: STAS domain-containing protein [K20978]
KUA23_10210: undecaprenyl-phosphate glucose phosphotransferase [K20997]
KUA23_10180: cellulase family glycosylhydrolase [K21000]
KUA23_10175: glycosyltransferase family 4 protein [K21001]
KUA23_10165: O-antigen ligase family protein [K21003]
KUA23_10160: oligosaccharide flippase family protein [K21004]
KUA23_10155: acyltransferase family protein [K21005]
KUA23_01460: PelD GGDEF domain-containing protein [K21009]
pelF (KUA23_01470): polysaccharide biosynthesis protein PelF [K21011]
pelG (KUA23_01475): polysaccharide biosynthesis protein PelG [K21012]

Name of this pathway: Biofilm formation - Pseudomonas aeruginosa - Pseudomonas pergaminensis
KEGG pathway ppeg02025
Class: Cellular Processes > Cellular community - prokaryotes

Surface colonization and subsequent biofilm formation and development provide numerous advantages to microorganisms. The main key actors relevant in the regulation of biofilm formation by Pseudomonas aeruginosa include cAMP/Vfr signaling, quorum sensing (QS) systems, Gac/Rsm pathway, and c-di-GMP signaling. cAMP/Vfr signaling regulates the transcription of hundreds of genes encoding diverse virulence factors, including the type 2 secretion system and type 3 secretion system and their associated toxins, type IV pili, and flagella. It is demonstrated that the accumulation of cAMP inhibits the attachment phase of biofilm formation. The QS systems are arranged hierarchically with the las system positively regulating both the rhl and PQS systems. These three QS systems are involved in the regulation of virulence factor production, biofilm maturation, and motility phenotypes. GacS/GacA two-component system is promoting the expression of two small regulatory RNAs, RsmY and RsmZ, which sequester the translational repressor RsmA. Titration of RsmA induces the production of sessile and biofilm determinants, whereas free RsmA leads to a planktonic and more virulent lifestyle. c-di-GMP is a ubiquitous bacterial second messenger. Synthesis and degradation of c-di-GMP is facilitated by diguanylate cyclases (DGC) and phosphodiesterases (PDE). High intracellular levels of c-di-GMP evoke the processes leading to the production of biofilm matrix, while a decrease in its level causes an increase in cell motility and transition into the planktonic forms of growth.
